CTP biosynthesis via salvage pathway in Proteus myxofaciens ATCC 19692

Class: Pyrimidine metabolism. Proteins placed by automatic annotation (unreviewed entries).

Sub-pathway: CTP from cytidine
Step 1 of 3: uridine/cytidine kinase (EC 2.7.1.48). Genes: udk (M983_2698, A0A198FH78)
  uridine + ATP = UMP + ADP + H(+) [RHEA:16825]
  cytidine + ATP = CMP + ADP + H(+) [RHEA:24674]
